Organism: Rattus norvegicus (translated from human by orthology)

Regulation collected from pathway and interaction resources:
Bmpr1a (Bone morphogenetic protein receptor type-1A) acts on [this gene product] [HINT, HPRD, PhosphoPoint; PMID 10712517, 12135884]
A0A8I5ZXN2 acts on [this gene product] [HPRD, PhosphoPoint; PMID 12135884]
Acvr2a acts on [this gene product] [HPRD, PhosphoPoint; PMID 12135884]
Bmpr2 acts on [this gene product] [HPRD, PhosphoPoint; PMID 12135884]
Trib3 (Tribbles homolog 3) acts on [this gene product] [HPRD, PhosphoPoint, SPIKE; PMID 16169070]
Binding partners, no direction known: A0A0G2K736 [HPRD, SPIKE; PMID 16169070]; A6HMH8 [HPRD, SPIKE; PMID 16169070]; A6IBA3 [HPRD, SPIKE; PMID 16169070]; A6JYZ6 [HPRD, SPIKE; PMID 16169070]; Adpgk [HPRD, SPIKE; PMID 16169070, 16713569]; Bmp15 [HINT, HPRD; PMID 12446716, 14970198]; Btbd2 [HPRD, SPIKE; PMID 16169070]; Creld1 [HPRD, SPIKE; PMID 16169070]; Cripto [HPRD, SPIKE; PMID 16169070]; F1M6V8 [HPRD, SPIKE; PMID 16169070]; Foxg1 [HPRD, SPIKE; PMID 16169070]; Gadd45g [HPRD, SPIKE; PMID 15383276, 16713569]; Ilf3 [HPRD, SPIKE; PMID 16169070]; Kif22 [HPRD, SPIKE; PMID 16169070]; Mob4 [HPRD, SPIKE; PMID 16169070]; Mphosph6 [HPRD, SPIKE; PMID 16169070]; Mycbp [HPRD, SPIKE; PMID 16169070]; Pafah1b3 [HPRD, SPIKE; PMID 16169070]; Pmf1 [HPRD, SPIKE; PMID 16169070]; Psmd11 [HPRD, SPIKE; PMID 16169070]; Rab27a [HPRD, SPIKE; PMID 16169070]; S100a8 [HPRD, SPIKE; PMID 16169070]; Sat1 [HPRD, SPIKE; PMID 16169070]; Serpinb9 [HPRD, SPIKE; PMID 16169070]; Serpinb9b [HPRD, SPIKE; PMID 16169070]; Serpinb9d [HPRD, SPIKE; PMID 16169070]; Smn1 [HPRD, Lit-BM-17, SPIKE; PMID 16169070, 21900206]; Snrpg [HPRD, SPIKE; PMID 16169070]; Snrpg [HPRD, SPIKE; PMID 16169070]; Snrpg-ps8 [HPRD, SPIKE; PMID 16169070]
Binding partners, no direction known: Tk1 [HPRD, Lit-BM-17, SPIKE; PMID 16169070, 21900206]

Target: Gdf9
Identifier: F7F9Q4